Pathway: Integrated stress response (ISR) signaling pathway - Fructilactobacillus cliffordii
KEGG pathway fcli04156
Organism: Fructilactobacillus cliffordii (Prokaryotes > Bacteria > Bacilli > Fructilactobacillus)
The steps and any description are KEGG's general ones. This genome's genes are matched to them by orthology.
Class: Cellular Processes > Cell growth and death

[Genes]
M3M38_06770: tRNA-Met [K14230]
M3M38_06775: tRNA-Ile [K14230]
M3M38_06785: tRNA-Met [K14230]
M3M38_06820: tRNA-Met [K14230]
dnaK (M3M38_00390): molecular chaperone DnaK [K04043]
groL (M3M38_02595): chaperonin GroEL [K04077; EC 5.6.1.7]
